Pyruvate metabolism in Streptomyces nanshensis SCSIO 10429
Subsystem of EMBL GEMs Streptomyces nanshensis SCSIO 10429, a genome-scale metabolic model of Streptomyces nanshensis SCSIO 10429. It holds 11 reactions and 12 genes.
The model file names no subsystems; reactions are grouped by the subsystem or pathway that their identifiers have in BiGG, VMH, KEGG or MetaCyc, so a group may be only a fragment of its pathway.

reaction | equation | compartment | EC | gene rule | PMID
Acetate kinase | Acetate + ATP <-> Acetyl phosphate + ADP | cytosol | 2.7.2.15 | WP_070019850.1 | -
Phosphotransacetylase | Acetyl-CoA + Phosphate <-> Acetyl phosphate + Coenzyme A | cytosol | 2.3.1.8 | WP_070019849.1 | -
Acetyl-CoA synthetase | Acetate + ATP + Coenzyme A -> Acetyl-CoA + AMP + Diphosphate | cytosol | 6.2.1.1 | WP_070017772.1 or WP_070018514.1 or WP_070020462.1 | -
Aldose reductase (acetol) | Acetol + H+ + Nicotinamide adenine dinucleotide phosphate - reduced -> (S)-Propane-1,2-diol + Nicotinamide adenine dinucleotide phosphate | cytosol | - | - | -
D-Lactaldehyde NAD+ oxidoreductase (glutathione-formylating) | Reduced glutathione + D-Lactaldehyde + Nicotinamide adenine dinucleotide <-> H+ + (R)-S-Lactoylglutathione + Nicotinamide adenine dinucleotide - reduced | cytosol | - | WP_070020514.1 | -
L LACD | L-Lactate + 2 Ferricytochrome c -> Pyruvate + 2 Ferrocytochrome c C42H53FeN8O6S2 | cytosol | - | WP_079131761.1 | -
Pyruvate flavodoxin oxidoreductase | Coenzyme A + H+ + Pyruvate + Flavodoxin (oxidized) - obsolete -> Acetyl-CoA + CO2 + Flavodoxin (reduced) - obsolete | cytosol | 1.2.7.-, 1.2.7.1 | WP_070016715.1 and WP_070020054.1 | -
Pyruvate decarboxylase | H+ + Pyruvate -> Acetaldehyde + CO2 | cytosol | 4.1.1.1 | WP_070020514.1 | -
Alcohol dehydrogenase  reverse rxn  acetaldehyde   ethanol | Acetaldehyde + H+ + Nicotinamide adenine dinucleotide - reduced -> Ethanol + Nicotinamide adenine dinucleotide | cytosol | 1.1.1.71 | WP_070018919.1 | -
Alcohol dehydrogenase (ethanol) | Ethanol + Nicotinamide adenine dinucleotide <-> Acetaldehyde + H+ + Nicotinamide adenine dinucleotide - reduced | cytosol | 1.1.1.71 | WP_070017938.1 or WP_070018919.1 or WP_070020514.1 | -
Oxaloacetate decarboxylase | H+ + Oxaloacetate -> CO2 + Pyruvate | cytosol | 4.1.1.3 | WP_070017967.1 | -

Genes: WP_070019850.1, WP_070017772.1, WP_070018514.1, WP_070020462.1, WP_070018919.1, WP_070017938.1, WP_070020514.1, WP_079131761.1, WP_070017967.1, WP_070016715.1, WP_070020054.1, WP_070019849.1